L-lysine biosynthesis via DAP pathway in Cryobacterium frigoriphilum

Class: Amino-acid biosynthesis. Proteins placed by automatic annotation (unreviewed entries).

Sub-pathway: (S)-tetrahydrodipicolinate from L-aspartate
Step 1 of 4: aspartate kinase (EC 2.7.2.4). Genes: E3T55_18090 (A0A4R8ZTZ9)
  L-aspartate + ATP = 4-phospho-L-aspartate + ADP [RHEA:23776]
Step 2 of 4: aspartate-semialdehyde dehydrogenase (EC 1.2.1.11). Genes: asd (E3T55_18095, A0A4V3IQG6)
  L-aspartate 4-semialdehyde + phosphate + NADP(+) = 4-phospho-L-aspartate + NADPH + H(+) [RHEA:24284]
Step 3 of 4: 4-hydroxy-tetrahydrodipicolinate synthase (EC 4.3.3.7). Genes: dapA (E3T55_11900, A0A4R8ZY20)
  L-aspartate 4-semialdehyde + pyruvate = (2S,4S)-4-hydroxy-2,3,4,5-tetrahydrodipicolinate + H2O + H(+) [RHEA:34171]

Sub-pathway: LL-2,6-diaminopimelate from (S)-tetrahydrodipicolinate (succinylase route)
Step 1 of 3: 2,3,4,5-tetrahydropyridine-2,6-dicarboxylate N-succinyltransferase (EC 2.3.1.117). Genes: dapD (E3T55_09265, A0A4R9A263)
  (S)-2,3,4,5-tetrahydrodipicolinate + succinyl-CoA + H2O = (S)-2-succinylamino-6-oxoheptanedioate + CoA [RHEA:17325]
Step 3 of 3: succinyl-diaminopimelate desuccinylase (EC 3.5.1.18). Genes: E3T55_00945 (A0A4R9AAZ8)
  N-succinyl-(2S,6S)-2,6-diaminopimelate + H2O = (2S,6S)-2,6-diaminopimelate + succinate [RHEA:22608]

Sub-pathway: DL-2,6-diaminopimelate from LL-2,6-diaminopimelate
Step 1 of 1: diaminopimelate epimerase (EC 5.1.1.7). Genes: dapF (E3T55_11835, A0A4R8ZY11)
  (2S,6S)-2,6-diaminopimelate = meso-2,6-diaminopimelate [RHEA:15393]

Sub-pathway: L-lysine from DL-2,6-diaminopimelate
Step 1 of 1: diaminopimelate decarboxylase (EC 4.1.1.20). Genes: lysA (E3T55_12780, A0A4V3IQW4)
  meso-2,6-diaminopimelate + H(+) = L-lysine + CO2 [RHEA:15101]
